Organism: Brachypodium distachyon
Source: MapMan bin assignment (PLAZA 5.0)

Triskelion structure (5):
LOC100841671, LOC100825998, LOC100846355, LOC100837941, LOC100829679

AP-1 network cargo adaptor complex (6):
LOC100821197 LOC100833430 LOC100833599 LOC100835103 LOC100836681 LOC100842707

AP-2 cargo adaptor complex (5):
LOC100829540, LOC100831247, LOC100835474, LOC100836681, LOC100846755

AP-3 cargo adaptor complex (4):
- LOC100830317 (AP-3 complex subunit delta)
- LOC100831932 (AP3-complex subunit beta-A)
- LOC100837988 (AP-3 complex subunit mu)
- LOC100838420 (AP-3 complex subunit sigma)

AP-4 vacuole cargo adaptor complex (4):
LOC100820878, LOC100825405, LOC100834030, LOC100839284

AP-5 cargo adaptor complex (3):
LOC100829556, LOC100842049, LOC100842885

TPLATE cargo co-adaptor complex (9):
LOC100838068, LOC100844620, LOC100835269, LOC100836556, LOC100825733, LOC100843701, LOC100827928, LOC100842166, LOC100829426

Accessory factor activities (13):
LOC100834590, LOC100827074, LOC100829893, LOC100828279, LOC100832373, LOC100831536, LOC100826432, LOC100830220, LOC100843438, LOC100833432, LOC100845320, LOC100827676, LOC100841026

Plasma membrane detachment (3):
Bradi3g36167, LOC100830643, LOC100846078

MapMan bin: Vesicle trafficking > post-Golgi trafficking > clathrin coated vesicle (CCV) machinery
Identifier: 22.3.1
Parent bin: Vesicle trafficking > post-Golgi trafficking
Child terms with annotated genes: Vesicle trafficking > post-Golgi trafficking > clathrin coated vesicle (CCV) machinery > clathrin triskelion structure (5); Vesicle trafficking > post-Golgi trafficking > clathrin coated vesicle (CCV) machinery > AP-1 trans-Golgi network cargo adaptor complex (6); Vesicle trafficking > post-Golgi trafficking > clathrin coated vesicle (CCV) machinery > AP-2 cargo adaptor complex (5); Vesicle trafficking > post-Golgi trafficking > clathrin coated vesicle (CCV) machinery > AP-3 cargo adaptor complex (4); Vesicle trafficking > post-Golgi trafficking > clathrin coated vesicle (CCV) machinery > AP-4 vacuole cargo adaptor complex (4); Vesicle trafficking > post-Golgi trafficking > clathrin coated vesicle (CCV) machinery > AP-5 cargo adaptor complex (3); Vesicle trafficking > post-Golgi trafficking > clathrin coated vesicle (CCV) machinery > TPLATE cargo co-adaptor complex (9); Vesicle trafficking > post-Golgi trafficking > clathrin coated vesicle (CCV) machinery > CCV accessory factor activities (13); Vesicle trafficking > post-Golgi trafficking > clathrin coated vesicle (CCV) machinery > CCV plasma membrane detachment (3)
